# Glycerolipid metabolism - Victivallales bacterium CCUG 44730
KEGG pathway vbc00561
Organism: Victivallales bacterium CCUG 44730 (Prokaryotes > Bacteria > Lentisphaerota > unclassified Victivallales)
Derived from the reference map by orthology, which does not show that the pathway is active here.
Class: Metabolism > Lipid metabolism

Reactions
1-Acyl-sn-glycerol 3-phosphate => Phosphatidate. Phosphatidate + CoA <=> 1-Acyl-sn-glycerol 3-phosphate + Acyl-CoA (R02241, EC 2.3.1.51). Catalysed by 1-acyl-sn-glycerol-3-phosphate acyltransferase: C5Q97_07395, C5Q97_08925.
Acyl phosphate + sn-Glycerol 3-phosphate => 1-Acyl-sn-glycerol 3-phosphate. Acyl phosphate + sn-Glycerol 3-phosphate <=> 1-Acyl-sn-glycerol 3-phosphate + Orthophosphate (R12241, EC 2.3.1.275). Catalysed by acyl phosphate:glycerol-3-phosphate acyltransferase: plsY (C5Q97_07205).
Digalactosyl-diacylglycerol => 1,2-Diacyl-3-beta-D-galactosyl-sn-glycerol. Digalactosyl-diacylglycerol + H2O <=> 1,2-Diacyl-3-beta-D-galactosyl-sn-glycerol + D-Galactose (R04470, EC 3.2.1.22). Catalysed by alpha-galactosidase: C5Q97_01230, C5Q97_11160, C5Q97_18425; alpha-galactosidase: C5Q97_08055, C5Q97_08310, C5Q97_21170, C5Q97_21210, C5Q97_00940, C5Q97_15270, C5Q97_19125.
D-Glyceraldehyde <=> D-Glycerate. D-Glyceraldehyde + NAD+ + H2O <=> D-Glycerate + NADH + H+ (R01752, EC 1.2.1.3). Catalysed by aldehyde dehydrogenase (NAD+): C5Q97_16295.
D-Glycerate => 2-Phospho-D-glycerate. D-Glycerate + ATP <=> 2-Phospho-D-glycerate + ADP (R08572, EC 2.7.1.165). Catalysed by glycerate 2-kinase: C5Q97_19615.
Glycerol <=> D-Glyceraldehyde. Glycerol + NADP+ <=> D-Glyceraldehyde + NADPH + H+ (R01041, EC 1.1.1.2). Catalysed by alcohol dehydrogenase (NADP+): C5Q97_18625.
Acyl-[acyl-carrier protein] => Acyl phosphate. Acyl-[acyl-carrier protein] + Orthophosphate <=> Acyl phosphate + Acyl-carrier protein (R12240, EC 2.3.1.274). Catalysed by phosphate acyltransferase: C5Q97_14340.
